MapMan bin: Cell wall organisation > cutin and suberin > export > suberin/cutin lipid exporter (DSO)
Species: Solanum lycopersicum
Database: MapMan bin assignment (MapMan store resource 539)
Identifier: 21.9.4.1
Parent bin: Cell wall organisation > cutin and suberin > export

Genes assigned to this bin (2):
- ABCG5 (ABC transporter G family member 5)
- ABCG15 (ABC transporter G family member 15)
